LPS lipid A biosynthesis in Thiobacillus denitrificans

Class: Bacterial outer membrane biogenesis. Proteins placed by automatic annotation (unreviewed entries).

Member: glucosamine-1-phosphate N-acetyltransferase (EC 2.3.1.157); UDP-N-acetylglucosamine diphosphorylase (EC 2.7.7.23). Genes: glmU (ABW22_09960, A0A106BNK9)
  alpha-D-glucosamine 1-phosphate + acetyl-CoA = N-acetyl-alpha-D-glucosamine 1-phosphate + CoA + H(+) [RHEA:13725]
  N-acetyl-alpha-D-glucosamine 1-phosphate + UTP + H(+) = UDP-N-acetyl-alpha-D-glucosamine + diphosphate [RHEA:13509]
Member: UDP-3-O-(3-hydroxymyristoyl)glucosamine N-acyltransferase (EC 2.3.1.191). Genes: lpxD (ABW22_14765, A0A106BJ13)
  a UDP-3-O-[(3R)-3-hydroxyacyl]-alpha-D-glucosamine + a (3R)-hydroxyacyl-[ACP] = a UDP-2-N,3-O-bis[(3R)-3-hydroxyacyl]-alpha-D-glucosamine + holo-[ACP] + H(+) [RHEA:53836]
Member: lipid-A-disaccharide synthase (EC 2.4.1.182). Genes: lpxB (ABW22_14780, A0A106BJ12)
  a lipid X + a UDP-2-N,3-O-bis[(3R)-3-hydroxyacyl]-alpha-D-glucosamine = a lipid A disaccharide + UDP + H(+) [RHEA:67828]
